2-deoxy-D-ribose 1-phosphate degradation in Mesomycoplasma bovoculi M165/69

Class: Carbohydrate degradation. Proteins placed by automatic annotation (unreviewed entries).

Sub-pathway: D-glyceraldehyde 3-phosphate and acetaldehyde from 2-deoxy-alpha-D-ribose 1-phosphate
Step 2 of 2: deoxyribose-phosphate aldolase (EC 4.1.2.4). Genes: deoC (MYB_01525, W5USX1)
  2-deoxy-D-ribose 5-phosphate = D-glyceraldehyde 3-phosphate + acetaldehyde [RHEA:12821]
